A KEGG organism pathway
Organism: Orbus wheelerorum (Prokaryotes > Bacteria > other Gammaproteobacteria > Orbus)
Genes are placed on KEGG's reference pathway by orthology. The organism may not use every step.

## Reactions
* L-Aspartate => 4-Phospho-L-aspartate. ATP + L-Aspartate <=> ADP + 4-Phospho-L-aspartate (R00480, EC 2.7.2.4). Catalysed by aspartate kinase: lysC (RHO14_10440); bifunctional aspartokinase / homoserine dehydrogenase 1: thrA (RHO14_12205).
* Sulfate => Adenylyl sulfate. ATP + Sulfate <=> Diphosphate + Adenylyl sulfate (R00529, EC 2.7.7.4). Catalysed by sulfate adenylyltransferase: sat (RHO14_05270).
* Pyruvate + L-Aspartate 4-semialdehyde => (2S,4S)-4-Hydroxy-2,3,4,5-tetrahydrodipicolinate. L-Aspartate 4-semialdehyde + Pyruvate <=> (2S,4S)-4-Hydroxy-2,3,4,5-tetrahydrodipicolinate + H2O (R10147, EC 4.3.3.7). Catalysed by 4-hydroxy-tetrahydrodipicolinate synthase: dapA (RHO14_05670).
* (2S,4S)-4-Hydroxy-2,3,4,5-tetrahydrodipicolinate => 2,3,4,5-Tetrahydrodipicolinate. 2,3,4,5-Tetrahydrodipicolinate + NAD+ + H2O <=> (2S,4S)-4-Hydroxy-2,3,4,5-tetrahydrodipicolinate + NADH + H+ (R04198, EC 1.17.1.8). Catalysed by 4-hydroxy-tetrahydrodipicolinate reductase: dapB (RHO14_11050).
* (2S,4S)-4-Hydroxy-2,3,4,5-tetrahydrodipicolinate => 2,3,4,5-Tetrahydrodipicolinate. 2,3,4,5-Tetrahydrodipicolinate + NADP+ + H2O <=> (2S,4S)-4-Hydroxy-2,3,4,5-tetrahydrodipicolinate + NADPH + H+ (R04199, EC 1.17.1.8). Catalysed by 4-hydroxy-tetrahydrodipicolinate reductase: dapB.

## Other genes on the map
* asd (RHO14_00430): (GenBank) aspartate-semialdehyde dehydrogenase [K00133; EC 1.2.1.11]

This pathway is Monobactam biosynthesis - Orbus wheelerorum.
KEGG pathway owh00261
Class: Metabolism > Biosynthesis of other secondary metabolites
